Selenocysteinyl-tRNA(Sec) biosynthesis in Hyphomonas beringensis

Class: Aminoacyl-tRNA biosynthesis. Proteins placed by automatic annotation (unreviewed entries).

Sub-pathway: L-seryl-tRNA(Sec) from L-serine and tRNA(Sec)
Step 1 of 1: serine--tRNA ligase (EC 6.1.1.11). Genes: serS (HY29_13955, A0A062UAD9)
  tRNA(Sec) + L-serine + ATP = L-seryl-tRNA(Sec) + AMP + diphosphate + H(+) [RHEA:42580]
  tRNA(Ser) + L-serine + ATP = L-seryl-tRNA(Ser) + AMP + diphosphate + H(+) [RHEA:12292]
